Organism: Levilactobacillus senmaizukei DSM 21775 = NBRC 103853. Proteins placed by automatic annotation (unreviewed entries).

Sub-pathway: CoA from (R)-pantothenate
Step 1 of 5: pantothenate kinase (EC 2.7.1.33). Genes: coaA (FD13_GL000949, A0A0R2DS53)
  (R)-pantothenate + ATP = (R)-4'-phosphopantothenate + ADP + H(+) [RHEA:16373]
Step 3 of 5: phosphopantothenoylcysteine decarboxylase (EC 4.1.1.36); phosphopantothenate--cysteine ligase (CTP) (EC 6.3.2.5). Genes: coaBC (FD13_GL000638, A0A0R2DPD5)
  N-[(R)-4-phosphopantothenoyl]-L-cysteine + H(+) = (R)-4'-phosphopantetheine + CO2 [RHEA:16793]
  (R)-4'-phosphopantothenate + L-cysteine + CTP = N-[(R)-4-phosphopantothenoyl]-L-cysteine + CMP + diphosphate + H(+) [RHEA:19397]
Step 4 of 5: pantetheine-phosphate adenylyltransferase (EC 2.7.7.3). Genes: coaD (FD13_GL001535, A0A0R2DFK0)
  (R)-4'-phosphopantetheine + ATP + H(+) = 3'-dephospho-CoA + diphosphate [RHEA:19801]
Step 5 of 5: dephospho-CoA kinase (EC 2.7.1.24). Genes: coaE (FD13_GL000740, A0A0R2DCL4)
  3'-dephospho-CoA + ATP = ADP + CoA + H(+) [RHEA:18245]

Pathway: coenzyme A biosynthesis (cofactor biosynthesis) in Levilactobacillus senmaizukei DSM 21775 = NBRC 103853.
